Galactose metabolism in Metarhizium anisopliae BRIP 53293

Class: Carbohydrate metabolism. Proteins placed by automatic annotation (unreviewed entries).

Member: galactokinase (EC 2.7.1.6). Genes: H634G_01028 (A0A0D9PG39)
  alpha-D-galactose + ATP = alpha-D-galactose 1-phosphate + ADP + H(+) [RHEA:13553]
Member: UDP-glucose--hexose-1-phosphate uridylyltransferase (EC 2.7.7.12). Genes: H634G_03753 (A0A0D9P4T3)
  alpha-D-galactose 1-phosphate + UDP-alpha-D-glucose = alpha-D-glucose 1-phosphate + UDP-alpha-D-galactose [RHEA:13989]
Member: UDP-glucose 4-epimerase (EC 5.1.3.2). Genes: H634G_00829 (A0A0D9PI15)
  UDP-alpha-D-glucose = UDP-alpha-D-galactose [RHEA:22168]
